# Nucleotide excision repair - Actinoalloteichus fjordicus
KEGG pathway acad03420
Organism: Actinoalloteichus fjordicus (Prokaryotes > Bacteria > Actinomycetota > Actinoalloteichus)
Projected from a reference pathway through KEGG orthologs, so not all of it need apply to this organism.
Class: Genetic Information Processing > Replication and repair

Nucleotide excision repair (NER) is a mechanism to recognize and repair bulky DNA damage caused by compounds, environmental carcinogens, and exposure to UV-light. In humans hereditary defects in the NER pathway are linked to at least three diseases: xeroderma pigmentosum (XP), Cockayne syndrome (CS), and trichothiodystrophy (TTD). The repair of damaged DNA involves at least 30 polypeptides within two different sub-pathways of NER known as transcription-coupled repair (TCR-NER) and global genome repair (GGR-NER). TCR refers to the expedited repair of lesions located in the actively transcribed strand of genes by RNA polymerase II (RNAP II). In GGR-NER the first step of damage recognition involves XPC-hHR23B complex together with XPE complex (in prokaryotes, uvrAB complex). The following steps of GGR-NER and TCR-NER are similar.

## Genes
- UA74_03675: transcription-repair coupling factor [K03723; EC 5.6.2.4]
- UA74_18790: excinuclease ABC, A subunit [K03701]
- UA74_21715: excinuclease ABC, A subunit [K03701]
- UA74_10695: Excinuclease ABC subunit B [K03702]
- UA74_12330: Excinuclease ABC subunit C [K03703]
- UA74_04775: DNA/RNA helicase, superfamily I [K03657; EC 5.6.2.4]
- UA74_04830: DNA/RNA helicase, superfamily I [K03657; EC 5.6.2.4]
- UA74_15670: UvrD-like helicase C-terminal domain/UvrD/REP helicase N-terminal domain [K03657; EC 5.6.2.4]
- UA74_27755: ATP-dependent DNA helicase PcrA [K03657; EC 5.6.2.4]
- UA74_10635: DNA polymerase I [K02335; EC 2.7.7.7]
- UA74_26085: DNA ligase, NAD-dependent [K01972; EC 6.5.1.2]
- UA74_28500: DNA/RNA helicase, superfamily II [K10843; EC 5.6.2.4]
